Protein biosynthesis > ribosome biogenesis > large ribosomal subunit (LSU) > LSU processome > pre-60S ribosomal subunit nuclear export > export factor (MRT4)
Oryza sativa ssp. japonica, MapMan bin assignment (PLAZA 5.0)

Identifier: 17.1.2.2.2.6
Parent bin: Protein biosynthesis > ribosome biogenesis > large ribosomal subunit (LSU) > LSU processome > pre-60S ribosomal subunit nuclear export

Genes assigned to this bin (2):
- LOC4349548 (uncharacterized LOC4349548)
- LOC9270809 (uncharacterized LOC9270809)
